Organism: Pseudorhodobacter turbinis. Proteins placed by automatic annotation (unreviewed entries).

Sub-pathway: L-cysteine from L-serine
Step 1 of 2: serine O-acetyltransferase (EC 2.3.1.30). Genes: cysE (EOK75_01600, A0A4P8ECW6)
  L-serine + acetyl-CoA = O-acetyl-L-serine + CoA [RHEA:24560]

Pathway: L-cysteine biosynthesis (amino-acid biosynthesis) in Pseudorhodobacter turbinis.
